Peptidoglycan biosynthesis in Bifidobacterium criceti

Class: Cell wall biogenesis. Proteins placed by automatic annotation (unreviewed entries).

Member: D-alanine--D-alanine ligase (EC 6.3.2.4). Genes: ddl (B1526_0765, A0A2A2EGD9)
  2 D-alanine + ATP = D-alanyl-D-alanine + ADP + phosphate + H(+) [RHEA:11224]
Member: UDP-N-acetylmuramate dehydrogenase (EC 1.3.1.98). Genes: murB (B1526_0674, A0A2A2EH41)
  UDP-N-acetyl-alpha-D-muramate + NADP(+) = UDP-N-acetyl-3-O-(1-carboxyvinyl)-alpha-D-glucosamine + NADPH + H(+) [RHEA:12248]
Member: glutamate racemase (EC 5.1.1.3). Genes: murI (B1526_0951, A0A2A2EFT7)
  L-glutamate = D-glutamate [RHEA:12813]
Member: UDP-N-acetylmuramoyl-L-alanine--D-glutamate ligase (EC 6.3.2.9). Genes: murD (B1526_1484, A0A2A2ECJ2)
  UDP-N-acetyl-alpha-D-muramoyl-L-alanine + D-glutamate + ATP = UDP-N-acetyl-alpha-D-muramoyl-L-alanyl-D-glutamate + ADP + phosphate + H(+) [RHEA:16429]
Member: UDP-N-acetylglucosamine 1-carboxyvinyltransferase (EC 2.5.1.7). Genes: murA (B1526_0762, A0A2A2EGL9)
  phosphoenolpyruvate + UDP-N-acetyl-alpha-D-glucosamine = UDP-N-acetyl-3-O-(1-carboxyvinyl)-alpha-D-glucosamine + phosphate [RHEA:18681]
Member: UDP-N-acetylmuramate--L-alanine ligase (EC 6.3.2.8). Genes: murC (B1526_1487, A0A2A2EDE5)
  UDP-N-acetyl-alpha-D-muramate + L-alanine + ATP = UDP-N-acetyl-alpha-D-muramoyl-L-alanine + ADP + phosphate + H(+) [RHEA:23372]
Member: UDP-N-acetylmuramoyl-tripeptide--D-alanyl-D-alanine ligase (EC 6.3.2.10). Genes: murF (B1526_1482, A0A2A2EDE0)
  D-alanyl-D-alanine + UDP-N-acetyl-alpha-D-muramoyl-L-alanyl-gamma-D-glutamyl-meso-2,6-diaminopimelate + ATP = UDP-N-acetyl-alpha-D-muramoyl-L-alanyl-gamma-D-glutamyl-meso-2,6-diaminopimeloyl-D-alanyl-D-alanine + ADP + phosphate + H(+) [RHEA:28374]
Member: phospho-N-acetylmuramoyl-pentapeptide-transferase (EC 2.7.8.13). Genes: mraY (B1526_1483, A0A2A2ED88)
  UDP-N-acetyl-alpha-D-muramoyl-L-alanyl-gamma-D-glutamyl-meso-2,6-diaminopimeloyl-D-alanyl-D-alanine + di-trans,octa-cis-undecaprenyl phosphate = di-trans,octa-cis-undecaprenyl diphospho-N-acetyl-alpha-D-muramoyl-L-alanyl-D-glutamyl-meso-2,6-diaminopimeloyl-D-alanyl-D-alanine + UMP [RHEA:28386]
Member: undecaprenyldiphospho-muramoylpentapeptide beta-N-acetylglucosaminyltransferase (EC 2.4.1.227). Genes: murG (B1526_1486, A0A2A2EDH1)
  di-trans,octa-cis-undecaprenyl diphospho-N-acetyl-alpha-D-muramoyl-L-alanyl-D-glutamyl-meso-2,6-diaminopimeloyl-D-alanyl-D-alanine + UDP-N-acetyl-alpha-D-glucosamine = di-trans,octa-cis-undecaprenyl diphospho-[N-acetyl-alpha-D-glucosaminyl-(1->4)]-N-acetyl-alpha-D-muramoyl-L-alanyl-D-glutamyl-meso-2,6-diaminopimeloyl-D-alanyl-D-alanine + UDP + H(+) [RHEA:31227]
Member: lipid II isoglutaminyl synthase (glutamine-hydrolyzing) (EC 6.3.5.13); glutaminase (EC 3.5.1.2). Genes: gatD (B1526_0708, A0A2A2EFH4)
  beta-D-GlcNAc-(1->4)-Mur2Ac(oyl-L-Ala-gamma-D-Glu-L-Lys-D-Ala-D-Ala)-di-trans,octa-cis-undecaprenyl diphosphate + L-glutamine + ATP + H2O = beta-D-GlcNAc-(1->4)-Mur2Ac(oyl-L-Ala-D-isoglutaminyl-L-Lys-D-Ala-D-Ala)-di-trans,octa-cis-undecaprenyl diphosphate + L-glutamate + ADP + phosphate + H(+) [RHEA:57928]
  L-glutamine + H2O = L-glutamate + NH4(+) [RHEA:15889]
Member: lipid II isoglutaminyl synthase (glutamine-hydrolyzing) (EC 6.3.5.13). Genes: murT (B1526_0707, A0A2A2EG07)
  beta-D-GlcNAc-(1->4)-Mur2Ac(oyl-L-Ala-gamma-D-Glu-L-Lys-D-Ala-D-Ala)-di-trans,octa-cis-undecaprenyl diphosphate + L-glutamine + ATP + H2O = beta-D-GlcNAc-(1->4)-Mur2Ac(oyl-L-Ala-D-isoglutaminyl-L-Lys-D-Ala-D-Ala)-di-trans,octa-cis-undecaprenyl diphosphate + L-glutamate + ADP + phosphate + H(+) [RHEA:57928]
  beta-D-GlcNAc-(1->4)-Mur2Ac(oyl-L-Ala-gamma-D-O-P-Glu-L-Lys-D-Ala-D-Ala)-di-trans,octa-cis-undecaprenyl diphosphate + NH4(+) = beta-D-GlcNAc-(1->4)-Mur2Ac(oyl-L-Ala-D-isoglutaminyl-L-Lys-D-Ala-D-Ala)-di-trans,octa-cis-undecaprenyl diphosphate + phosphate + H(+) [RHEA:57932]
  beta-D-GlcNAc-(1->4)-Mur2Ac(oyl-L-Ala-gamma-D-Glu-L-Lys-D-Ala-D-Ala)-di-trans,octa-cis-undecaprenyl diphosphate + ATP = beta-D-GlcNAc-(1->4)-Mur2Ac(oyl-L-Ala-gamma-D-O-P-Glu-L-Lys-D-Ala-D-Ala)-di-trans,octa-cis-undecaprenyl diphosphate + ADP [RHEA:59488]
Other members. Genes: B1526_1513 (A0A2A2EDC0), B1526_1195 (A0A2A2EEV6)
